D-Glutamine and D-glutamate metabolism in unclassified Bacteroides (metagenomic species pangenome msp_1842)
Subsystem of Gut microbiome atlas model msp_1842, a genome-scale metabolic model of unclassified Bacteroides (metagenomic species pangenome msp_1842). It holds 3 reactions.
The model file names no subsystems; reactions are grouped by the subsystem or pathway that their identifiers have in BiGG, VMH, KEGG or MetaCyc, so a group may be only a fragment of its pathway.

1. L-Glutamate racemase, EC 5.1.1.3
   L-Glutamate ⇌ D-Glutamate  (cytosol)

2. UDP-N-acetylmuramoyl-L-alanine:D-glutamate ligase(ADP-forming), EC 6.3.2.9
   ATP + D-Glutamate + UDP-N-acetylmuramoyl-L-alanine → ADP + Phosphate + H+ + UDP-N-acetylmuramoyl-L-alanyl-D-glutamate  (cytosol)

3. UDP-N-acetylmuramate:L-alanine ligase (ADP-forming), EC 6.3.2.8
   ATP + L-Alanine + UDP-MurNAc → ADP + Phosphate + H+ + UDP-N-acetylmuramoyl-L-alanine  (cytosol)